Valine, leucine, and isoleucine metabolism in Nafulsella turpanensis ZLM 10
Subsystem of EMBL GEMs Nafulsella turpanensis ZLM 10, a genome-scale metabolic model of Nafulsella turpanensis ZLM 10. It holds 10 reactions and 6 genes.
The model file names no subsystems; reactions are grouped by the subsystem or pathway that their identifiers have in BiGG, VMH, KEGG or MetaCyc, so a group may be only a fragment of its pathway.

1. 3-hydroxyisobutyryl-CoA hydrolase, EC 3.1.2.4
   H2O + (S)-3-Hydroxyisobutyryl-CoA → CoA + H+ + 3-Hydroxy-2-methylpropanoate  (cytosol)

2. Acyl CoA dehydrogenase  isobutyryl CoA, EC 1.3.99.2
   O2 + 2 Isobutyryl-CoA → 2 H2O + 2 2-Methylprop-2-enoyl-CoA  (cytosol)
   Genes: WP_017731035.1 or WP_026135443.1

3. Isoleucine transaminase, EC 2.6.1.42
   2-Oxoglutarate + L-Isoleucine ⇌ (S)-3-Methyl-2-oxopentanoate + L-Glutamate  (cytosol)
   Genes: WP_017731004.1 or WP_017732147.1

4. Leucine transaminase, EC 2.6.1.67
   2-Oxoglutarate + L-Leucine ⇌ 4-Methyl-2-oxopentanoate + L-Glutamate  (cytosol)
   Genes: WP_017731004.1 or WP_017732147.1

5. L leucine dehydrogenase, EC 1.4.1.9
   H2O + L-Leucine + NAD+ ⇌ 4-Methyl-2-oxopentanoate + H+ + NADH + Ammonium  (cytosol)
   Genes: WP_017731303.1

6. Valine transaminase, EC 2.6.1.6
   2-Oxoglutarate + L-Valine ⇌ 3-Methyl-2-oxobutanoate + L-Glutamate  (cytosol)
   Genes: WP_017731004.1 or WP_017732147.1

7. Valine dehydrogenase, EC 1.4.1.23, 1.4.1.9
   H2O + NAD+ + L-Valine ⇌ 3-Methyl-2-oxobutanoate + H+ + NADH + Ammonium  (cytosol)
   Genes: WP_017731303.1

8. L-threonine deaminase, EC 4.3.1.19
   L-Threonine → 2-Oxobutanoate + Ammonium  (cytosol)
   Genes: WP_017730395.1

9. 2-aceto-2-hydroxybutanoate synthase, EC 2.2.1.6
   2-Oxobutanoate + H+ + Pyruvate → (S)-2-Aceto-2-hydroxybutanoate + CO2  (cytosol)

10. Ketol-acid reductoisomerase (2-Acetolactate), EC 1.1.1.86
   (S)-2-Aceto-2-hydroxybutanoate + H+ + NADPH ⇌ (R)-2,3-Dihydroxy-3-methylpentanoate + NADP+  (cytosol)